Pathway: Folate biosynthesis - Mycobacterium paraintracellulare
KEGG pathway mir00790
Organism: Mycobacterium paraintracellulare (Prokaryotes > Bacteria > Actinomycetota > Mycobacterium)
Projected from a reference pathway through KEGG orthologs, so not all of it need apply to this organism.
Class: Metabolism > Metabolism of cofactors and vitamins

Tetrahydrofolate biosynthesis, GTP => THF (module M00126, partly present):
Step 1: GTP => Formamidopyrimidine nucleoside triphosphate. GTP + H2O <=> Formamidopyrimidine nucleoside triphosphate (R00428, EC 3.5.4.16). Catalysed by GTP cyclohydrolase IA: OCQ_04730.
Step 2: Formamidopyrimidine nucleoside triphosphate => 2,5-Diaminopyrimidine nucleoside triphosphate. Formamidopyrimidine nucleoside triphosphate + H2O <=> 2,5-Diaminopyrimidine nucleoside triphosphate + Formate (R05046, EC 3.5.4.16). Catalysed by GTP cyclohydrolase IA: OCQ_04730.
Step 3: 2,5-Diaminopyrimidine nucleoside triphosphate <=> 2,5-Diamino-6-(5'-triphosphoryl-3',4'-trihydroxy-2'-oxopentyl)-amino-4-oxopyrimidine (R05048, EC 3.5.4.16). Catalysed by GTP cyclohydrolase IA: OCQ_04730.
Step 4: 2,5-Diamino-6-(5'-triphosphoryl-3',4'-trihydroxy-2'-oxopentyl)-amino-4-oxopyrimidine => 7,8-Dihydroneopterin 3'-triphosphate. 7,8-Dihydroneopterin 3'-triphosphate + H2O <=> 2,5-Diamino-6-(5'-triphosphoryl-3',4'-trihydroxy-2'-oxopentyl)-amino-4-oxopyrimidine (R04639, EC 3.5.4.16). Catalysed by GTP cyclohydrolase IA: OCQ_04730.
Step 5: 7,8-Dihydroneopterin 3'-triphosphate => Dihydroneopterin phosphate. Reaction R04638. No gene is listed for this step.
Step 6: Dihydroneopterin phosphate => 7,8-Dihydroneopterin. Reaction R04621. No gene is listed for this step.
Step 7: 7,8-Dihydroneopterin => 6-(Hydroxymethyl)-7,8-dihydropterin. 7,8-Dihydroneopterin <=> Glycolaldehyde + 6-(Hydroxymethyl)-7,8-dihydropterin (R03504, EC 4.1.2.25). Catalysed by 7,8-dihydroneopterin aldolase/epimerase/oxygenase: OCQ_04750.
Step 8: 6-(Hydroxymethyl)-7,8-dihydropterin => 6-Hydroxymethyl-7,8-dihydropterin diphosphate. ATP + 6-(Hydroxymethyl)-7,8-dihydropterin <=> AMP + 6-Hydroxymethyl-7,8-dihydropterin diphosphate (R03503, EC 2.7.6.3). Catalysed by 2-amino-4-hydroxy-6-hydroxymethyldihydropteridine diphosphokinase: OCQ_04760.
Step 9: From the product of step 7: 6-(Hydroxymethyl)-7,8-dihydropterin => Dihydropteroate. 6-(Hydroxymethyl)-7,8-dihydropterin + 4-Aminobenzoate <=> Dihydropteroate + H2O (R03066, EC 2.5.1.15). Catalysed by dihydropteroate synthase: OCQ_04740.
Step 10: From the product of step 8: 6-Hydroxymethyl-7,8-dihydropterin diphosphate => Dihydropteroate. 6-Hydroxymethyl-7,8-dihydropterin diphosphate + 4-Aminobenzoate <=> Diphosphate + Dihydropteroate (R03067, EC 2.5.1.15). Catalysed by dihydropteroate synthase: OCQ_04740.
Step 11: Dihydropteroate => Dihydrofolate. ATP + Dihydropteroate + L-Glutamate <=> ADP + Orthophosphate + Dihydrofolate (R02237, EC 6.3.2.12, 6.3.2.17). Catalysed by dihydrofolate synthase / folylpolyglutamate synthase: OCQ_15480.
Step 12: Dihydrofolate <=> Tetrahydrofolate. Tetrahydrofolate + NAD+ <=> Dihydrofolate + NADH + H+ (R00936, EC 1.5.1.3). Catalysed by dihydrofolate reductase: OCQ_35980. Alternatively: Tetrahydrofolate + NADP+ <=> Dihydrofolate + NADPH + H+ (R00939, EC 1.5.1.3). Catalysed by dihydrofolate reductase: OCQ_35980.

Further reactions:
* GTP => 2,5-Diamino-6-(5-phospho-D-ribosylamino)pyrimidin-4(3H)-one. GTP + 4 H2O <=> Formate + 2,5-Diamino-6-(5-phospho-D-ribosylamino)pyrimidin-4(3H)-one + 2 Orthophosphate (R00425, EC 3.5.4.25). Catalysed by 3,4-dihydroxy 2-butanone 4-phosphate synthase / GTP cyclohydrolase II: OCQ_33260.
* GTP => (8S)-3',8-Cyclo-7,8-dihydroguanosine 5'-triphosphate. GTP + S-Adenosyl-L-methionine + Reduced acceptor <=> (8S)-3',8-Cyclo-7,8-dihydroguanosine 5'-triphosphate + 5'-Deoxyadenosine + L-Methionine + Acceptor (R09394, EC 4.1.99.22). Catalysed by GTP 3',8-cyclase: OCQ_08810.
* (8S)-3',8-Cyclo-7,8-dihydroguanosine 5'-triphosphate => Precursor Z. (8S)-3',8-Cyclo-7,8-dihydroguanosine 5'-triphosphate + H2O <=> Precursor Z + Diphosphate (R11372, EC 4.6.1.17). Catalysed by cyclic pyranopterin monophosphate synthase: OCQ_08760.
* 7,8-Dihydroneopterin => 7,8-Dihydroxanthopterin. 7,8-Dihydroneopterin + Oxygen <=> 7,8-Dihydroxanthopterin + Formate + Glycolaldehyde (R11037, EC 1.13.11.81). Catalysed by 7,8-dihydroneopterin aldolase/epimerase/oxygenase: OCQ_04750.
* 7,8-Dihydroneopterin <=> 7,8-Dihydromonapterin (R11073, EC 5.1.99.8). Catalysed by 7,8-dihydroneopterin aldolase/epimerase/oxygenase: OCQ_04750.
* Dihydrofolate <=> Folate. Dihydrofolate + NAD+ <=> Folate + NADH + H+ (R02235, EC 1.5.1.3). Catalysed by dihydrofolate reductase: OCQ_35980.
* Folate => Tetrahydrofolate. Tetrahydrofolate + 2 NAD+ <=> Folate + 2 NADH + 2 H+ (R00937, EC 1.5.1.3). Catalysed by dihydrofolate reductase: OCQ_35980.
* Tetrahydrofolate <=> THF-L-glutamate. ATP + Tetrahydrofolate + L-Glutamate <=> ADP + Orthophosphate + THF-L-glutamate (R00942, EC 6.3.2.17). Catalysed by dihydrofolate synthase / folylpolyglutamate synthase: OCQ_15480.
* Folate => Tetrahydrofolate. Tetrahydrofolate + 2 NADP+ <=> Folate + 2 NADPH + 2 H+ (R00940, EC 1.5.1.3). Catalysed by dihydrofolate reductase: OCQ_35980.
* Dihydrofolate <=> Folate. Dihydrofolate + NADP+ <=> Folate + NADPH + H+ (R02236, EC 1.5.1.3). Catalysed by dihydrofolate reductase: OCQ_35980.
* 4a-Hydroxytetrahydrobiopterin => Dihydrobiopterin. 4a-Hydroxytetrahydrobiopterin <=> Dihydrobiopterin + H2O (R04734, EC 4.2.1.96). Catalysed by 4a-hydroxytetrahydrobiopterin dehydratase: OCQ_12130.
* 7,8-Dihydrobiopterin => Tetrahydrobiopterin. Tetrahydrobiopterin + NADP+ <=> 7,8-Dihydrobiopterin + NADPH + H+ (R11765, EC 1.5.1.3). Catalysed by dihydrofolate reductase: OCQ_35980.
* Chorismate => 4-Amino-4-deoxychorismate. Chorismate + L-Glutamine <=> 4-Amino-4-deoxychorismate + L-Glutamate (R01716, EC 2.6.1.85). Catalysed by para-aminobenzoate synthetase component II: OCQ_00150; para-aminobenzoate synthetase component I: OCQ_10100.
* 4-Amino-4-deoxychorismate => 4-Aminobenzoate. 4-Amino-4-deoxychorismate <=> 4-Aminobenzoate + Pyruvate (R05553, EC 4.1.3.38). Catalysed by 4-amino-4-deoxychorismate lyase: OCQ_06730.
* THF-polyglutamate <=> THF-polyglutamate. ATP + THF-polyglutamate(n) + L-Glutamate <=> ADP + Orthophosphate + THF-polyglutamate(n+1) (R04241, EC 6.3.2.17). Catalysed by dihydrofolate synthase / folylpolyglutamate synthase: OCQ_15480.
